Organism: Ostreococcus lucimarinus
Source: MapMan bin assignment (Mercator4 X4, Ensembl Plants 39)

Class (2):
- OSTLU_27255 (predicted protein)
- OSTLU_29655 (predicted protein)

Class II (3):
OSTLU_23957 OSTLU_30686 OSTLU_3230

MapMan bin: Vesicle trafficking > Coat protein I (COPI) coatomer machinery > ARF-GTPase-activating (ARF-GAP) activities
Identifier: 22.3.4
Parent bin: Vesicle trafficking > Coat protein I (COPI) coatomer machinery
Child terms with annotated genes: Vesicle trafficking > Coat protein I (COPI) coatomer machinery > ARF-GTPase-activating (ARF-GAP) activities > class I ARF-GAP protein (2); Vesicle trafficking > Coat protein I (COPI) coatomer machinery > ARF-GTPase-activating (ARF-GAP) activities > class II ARF-GAP protein (3)
